1-deoxy-D-xylulose 5-phosphate biosynthesis in Sphingomonas alpina

Class: Metabolic intermediate biosynthesis. Proteins placed by automatic annotation (unreviewed entries).

Sub-pathway: 1-deoxy-D-xylulose 5-phosphate from D-glyceraldehyde 3-phosphate and pyruvate
Step 1 of 1: 1-deoxy-D-xylulose-5-phosphate synthase (EC 2.2.1.7). Genes: dxs (H3Z74_11785, A0A7H0LPZ7)
  D-glyceraldehyde 3-phosphate + pyruvate + H(+) = 1-deoxy-D-xylulose 5-phosphate + CO2 [RHEA:12605]
